Organism: Digitaria exilis
Source: MapMan bin assignment (PLAZA 5.0)

Genes assigned to this bin (4):
Dexi2A01G0010130, Dexi2B01G0009480, Dexi4A01G0016460, Dexi4B01G0016250

MapMan bin: Lipid metabolism > fatty acid biosynthesis > plastidial fatty acid synthase (ptFAS) system > termination of fatty acid chains > palmitoyl-ACP thioesterase (FATB)
Identifier: 5.1.4.7.2
Parent bin: Lipid metabolism > fatty acid biosynthesis > plastidial fatty acid synthase (ptFAS) system > termination of fatty acid chains
